Pentose and glucuronate interconversions in Rhodotorula diobovata
Subsystem of Rhodotorula_diobovata_UCD-FST_08-225_GCA_006352295.1-O--247.306813908528 (zoey-rw/soil_microbe_GEMs), a genome-scale metabolic model of Rhodotorula diobovata. It holds 6 reactions and 2 genes.
The model file names no subsystems; reactions are grouped by the subsystem or pathway that their identifiers have in BiGG, VMH, KEGG or MetaCyc, so a group may be only a fragment of its pathway.

1. L-arabinitol:NAD+ 4-oxidoreductase (L-xylulose-forming) (1.1.1.12)
   L-arabinitol + NAD(1-) <=> H+ + NADH(2-) + L-xylulose  (cytosol)

2. xylitol:NAD oxidoreductase (1.1.1.15)
   H+ + NADH(2-) + L-xylulose <=> NAD(1-) + xylitol  (cytosol)

3. D-arabinitol:NAD+ 2-oxidoreductase (D-ribulose-forming) (1.1.1.250)
   D-arabinitol + NAD(1-) <=> H+ + NADH(2-) + D-ribulose  (cytosol)

4. xylitol:NAD+ oxidoreductase (1.1.1.307)
   H+ + NADH(2-) + D-xylose => NAD(1-) + xylitol  (cytosol)

5. Ribitol:NAD+ 2-oxidoreductase (1.1.1.56)
   NAD(1-) + D-ribitol <=> H+ + NADH(2-) + D-ribulose  (cytosol)
   Genes: TNY21263.1

6. xylitol:NAD+ 2-oxidoreductase (D-xylulose-forming) (1.1.1.9|1.1.1.14)
   NAD(1-) + xylitol <=> H+ + NADH(2-) + D-xylulose  (cytosol)
   Genes: TNY17626.1